Thyroid hormone biosynthesis in Aotus nancymaae

Class: Hormone biosynthesis. Proteins placed by automatic annotation (unreviewed entries).

Member: NAD(P)H oxidase (H2O2-forming) (EC 1.6.3.1). Genes: ENSANAG00000023067.1 (A0A2K5CND1)
  NADPH + O2 + H(+) = H2O2 + NADP(+) [RHEA:11260]
  NADH + O2 + H(+) = H2O2 + NAD(+) [RHEA:11264]
Member: NAD(P)H oxidase (H2O2-forming) (EC 1.6.3.1). Genes: ENSANAG00000023067.1 (A0A2K5CND4), ENSANAG00000026614.1 (A0A2K5D9E3)
  NADH + O2 + H(+) = H2O2 + NAD(+) [RHEA:11264]
  NADPH + O2 + H(+) = H2O2 + NADP(+) [RHEA:11260]
Member: iodide peroxidase (EC 1.11.1.8). Genes: ENSANAG00000027969.1 (A0A2K5DHH5)
  [thyroglobulin]-L-tyrosine + iodide + H2O2 + H(+) = [thyroglobulin]-3-iodo-L-tyrosine + 2 H2O [RHEA:48956]
  2 iodide + H2O2 + 2 H(+) = diiodine + 2 H2O [RHEA:23336]
  [thyroglobulin]-3-iodo-L-tyrosine + [thyroglobulin]-3,5-diiodo-L-tyrosine + H2O2 = [thyroglobulin]-3,3',5-triiodo-L-thyronine + [thyroglobulin]-dehydroalanine + 2 H2O [RHEA:48968]
  2 [thyroglobulin]-3,5-diiodo-L-tyrosine + H2O2 = [thyroglobulin]-L-thyroxine + [thyroglobulin]-dehydroalanine + 2 H2O [RHEA:48964]
  [thyroglobulin]-3-iodo-L-tyrosine + iodide + H2O2 + H(+) = [thyroglobulin]-3,5-diiodo-L-tyrosine + 2 H2O [RHEA:48960]
Member: iodide peroxidase (EC 1.11.1.8). Genes: ENSANAG00000027969.1 (A0A2K5DHE1)
  [thyroglobulin]-3-iodo-L-tyrosine + iodide + H2O2 + H(+) = [thyroglobulin]-3,5-diiodo-L-tyrosine + 2 H2O [RHEA:48960]
  [thyroglobulin]-3-iodo-L-tyrosine + [thyroglobulin]-3,5-diiodo-L-tyrosine + H2O2 = [thyroglobulin]-3,3',5-triiodo-L-thyronine + [thyroglobulin]-dehydroalanine + 2 H2O [RHEA:48968]
  [thyroglobulin]-L-tyrosine + iodide + H2O2 + H(+) = [thyroglobulin]-3-iodo-L-tyrosine + 2 H2O [RHEA:48956]
  2 iodide + H2O2 + 2 H(+) = diiodine + 2 H2O [RHEA:23336]
  2 [thyroglobulin]-3,5-diiodo-L-tyrosine + H2O2 = [thyroglobulin]-L-thyroxine + [thyroglobulin]-dehydroalanine + 2 H2O [RHEA:48964]
Member: iodide peroxidase (EC 1.11.1.8). Genes: ENSANAG00000027969.1 (A0A2K5DHJ8)
  [thyroglobulin]-3-iodo-L-tyrosine + [thyroglobulin]-3,5-diiodo-L-tyrosine + H2O2 = [thyroglobulin]-3,3',5-triiodo-L-thyronine + [thyroglobulin]-dehydroalanine + 2 H2O [RHEA:48968]
  2 iodide + H2O2 + 2 H(+) = diiodine + 2 H2O [RHEA:23336]
  [thyroglobulin]-L-tyrosine + iodide + H2O2 + H(+) = [thyroglobulin]-3-iodo-L-tyrosine + 2 H2O [RHEA:48956]
  [thyroglobulin]-3-iodo-L-tyrosine + iodide + H2O2 + H(+) = [thyroglobulin]-3,5-diiodo-L-tyrosine + 2 H2O [RHEA:48960]
  2 [thyroglobulin]-3,5-diiodo-L-tyrosine + H2O2 = [thyroglobulin]-L-thyroxine + [thyroglobulin]-dehydroalanine + 2 H2O [RHEA:48964]
